# Phenazine biosynthesis - Candidatus Nitrospira kreftii
KEGG pathway nkf00405
Organism: Candidatus Nitrospira kreftii (Prokaryotes > Bacteria > Nitrospirota > Nitrospira)
Projected from a reference pathway through KEGG orthologs, so not all of it need apply to this organism.
Class: Metabolism > Biosynthesis of other secondary metabolites

[Reactions]
(5S,6S)-6-Amino-5-hydroxycyclohexa-1,3-diene-1-carboxylate <=> (1R,6S)-6-Amino-5-oxocyclohex-2-ene-1-carboxylate (R09707, EC 5.3.3.17). Catalysed by trans-2,3-dihydro-3-hydroxyanthranilate isomerase: Nkreftii_001825.
Chorismate => Anthranilate. Chorismate + L-Glutamine <=> Anthranilate + Pyruvate + L-Glutamate (R00986, EC 4.1.3.27). Catalysed by anthranilate synthase component I: Nkreftii_000734; anthranilate synthase component II: Nkreftii_000735.
